# RPL7
Organism: Homo sapiens
Evidence: text mining, prediction, high-throughput screens or automatic expansion of pathway diagrams; not curated as such by hand
Identifier: P18124
Protein name: Large ribosomal subunit protein uL30

Text-mined or predicted regulation:
- EN2 (Homeobox protein engrailed-2) induces transcription of RPL7 [ExTRI; PMID 9740027]
- ZBTB4 (Zinc finger and BTB domain-containing protein 4) induces transcription of RPL7 [ExTRI; PMID 20144594]
- Transcription factors without a cited paper, each regulates transcription of RPL7: BCL11A, CHD2, EBF1, MEF2A, PAX5, PBX3, SPI1, TCF12, YY1 [ENCODE-distal]; CEBPA, EGR1, ETS1, FOXA1, HNF4A, PRDM14, SOX2, STAT1, TP53 [PAZAR, DoRothEA confidence D]; CXXC4, PAX6, SMAD5, ZBED1 [ReMap, DoRothEA confidence D]; GTF2B, TAF1 [ENCODE-proximal]